Organism: Petunia axillaris
Source: MapMan bin assignment (PLAZA 5.0)

Genes assigned to this bin (2):
- Peaxi162Scf00307g01422
- Peaxi162Scf00394g00020

MapMan bin: Protein biosynthesis > ribosome biogenesis > small ribosomal subunit (SSU) > SSU processome > pre-40S ribosomal subunit nuclear assembly > UtpB module > assembly factor (UTP6)
Identifier: 17.1.3.2.1.3.6
Parent bin: Protein biosynthesis > ribosome biogenesis > small ribosomal subunit (SSU) > SSU processome > pre-40S ribosomal subunit nuclear assembly > UtpB module
